Organism: Homo sapiens

Predicted complexes listed under this subunit:
THY1, [this subunit], PIGS [hu.MAP3]
GPAA1, THY1, [this subunit], PIGS, PIGU [hu.MAP3]
DGCR2, ADAM15, POMGNT2, [this subunit], PIGT, ARSG, B3GNT3 [hu.MAP3]
GPAA1, LYPD3, THY1, TMC4, DNAJC22, [this subunit], PIGS, ULBP2, PIGU [hu.MAP3]

Subunit: PIGK